Protein homeostasis > ubiquitin-proteasome system > ubiquitin-fold protein deconjugation > ubiquitin deconjugation > UBP deubiquitinase activities > deubiquitinase (UBP6-7)
Quercus lobata, MapMan bin assignment (PLAZA 5.0)

Identifier: 19.2.3.1.1.4
Parent bin: Protein homeostasis > ubiquitin-proteasome system > ubiquitin-fold protein deconjugation > ubiquitin deconjugation > UBP deubiquitinase activities

Genes assigned to this bin (2):
- QL05p015273
- QL05p015866
